Pathway: Lysine biosynthesis - Mycobacterium paraintracellulare
KEGG pathway mir00300
Organism: Mycobacterium paraintracellulare (Prokaryotes > Bacteria > Actinomycetota > Mycobacterium)
Genes are placed on KEGG's reference pathway by orthology. The organism may not use every step.
Class: Metabolism > Amino acid metabolism

[Lysine biosynthesis, succinyl-DAP pathway, aspartate => lysine (module M00016, complete in this genome)]
1) L-Aspartate => 4-Phospho-L-aspartate. ATP + L-Aspartate <=> ADP + 4-Phospho-L-aspartate (R00480, EC 2.7.2.4). Catalysed by aspartate kinase: OCQ_03480.
2) 4-Phospho-L-aspartate => L-Aspartate 4-semialdehyde. L-Aspartate 4-semialdehyde + Orthophosphate + NADP+ <=> 4-Phospho-L-aspartate + NADPH + H+ (R02291, EC 1.2.1.11). Catalysed by aspartate-semialdehyde dehydrogenase: OCQ_03490.
3) L-Aspartate 4-semialdehyde => (2S,4S)-4-Hydroxy-2,3,4,5-tetrahydrodipicolinate. L-Aspartate 4-semialdehyde + Pyruvate <=> (2S,4S)-4-Hydroxy-2,3,4,5-tetrahydrodipicolinate + H2O (R10147, EC 4.3.3.7). Catalysed by 4-hydroxy-tetrahydrodipicolinate synthase: OCQ_14210, OCQ_33980, OCQ_35940.
4) (2S,4S)-4-Hydroxy-2,3,4,5-tetrahydrodipicolinate => 2,3,4,5-Tetrahydrodipicolinate. 2,3,4,5-Tetrahydrodipicolinate + NAD+ + H2O <=> (2S,4S)-4-Hydroxy-2,3,4,5-tetrahydrodipicolinate + NADH + H+ (R04198, EC 1.17.1.8). Catalysed by 4-hydroxy-tetrahydrodipicolinate reductase: OCQ_36100, OCQ_36120. Alternatively: 2,3,4,5-Tetrahydrodipicolinate + NADP+ + H2O <=> (2S,4S)-4-Hydroxy-2,3,4,5-tetrahydrodipicolinate + NADPH + H+ (R04199, EC 1.17.1.8). Catalysed by 4-hydroxy-tetrahydrodipicolinate reductase: OCQ_36100, OCQ_36120.
5) 2,3,4,5-Tetrahydrodipicolinate => N-Succinyl-2-L-amino-6-oxoheptanedioate. Succinyl-CoA + 2,3,4,5-Tetrahydrodipicolinate + H2O <=> CoA + N-Succinyl-2-L-amino-6-oxoheptanedioate (R04365, EC 2.3.1.117). Catalysed by 2,3,4,5-tetrahydropyridine-2,6-dicarboxylate N-succinyltransferase: OCQ_12520.
6) N-Succinyl-2-L-amino-6-oxoheptanedioate <=> N-Succinyl-LL-2,6-diaminoheptanedioate. N-Succinyl-LL-2,6-diaminoheptanedioate + 2-Oxoglutarate <=> N-Succinyl-2-L-amino-6-oxoheptanedioate + L-Glutamate (R04475, EC 2.6.1.17). Catalysed by acetylornithine/N-succinyldiaminopimelate aminotransferase: OCQ_30180; N-succinyldiaminopimelate aminotransferase: OCQ_08600.
7) N-Succinyl-LL-2,6-diaminoheptanedioate => LL-2,6-Diaminoheptanedioate. N-Succinyl-LL-2,6-diaminoheptanedioate + H2O <=> Succinate + LL-2,6-Diaminoheptanedioate (R02734, EC 3.5.1.18). Catalysed by succinyl-diaminopimelate desuccinylase: OCQ_12550.
8) LL-2,6-Diaminoheptanedioate <=> meso-2,6-Diaminoheptanedioate (R02735, EC 5.1.1.7). Catalysed by diaminopimelate epimerase: OCQ_35680.
9) meso-2,6-Diaminoheptanedioate => L-Lysine. meso-2,6-Diaminoheptanedioate <=> L-Lysine + CO2 (R00451, EC 4.1.1.20). Catalysed by diaminopimelate decarboxylase: OCQ_10580, OCQ_13400.

[Further reactions]
* meso-2,6-Diaminoheptanedioate => UDP-N-acetylmuramoyl-L-alanyl-gamma-D-glutamyl-meso-2,6-diaminopimelate. ATP + UDP-N-acetylmuramoyl-L-alanyl-D-glutamate + meso-2,6-Diaminoheptanedioate <=> ADP + Orthophosphate + UDP-N-acetylmuramoyl-L-alanyl-gamma-D-glutamyl-meso-2,6-diaminopimelate (R02788, EC 6.3.2.13). Catalysed by UDP-N-acetylmuramoyl-L-alanyl-D-glutamate--2,6-diaminopimelate ligase: OCQ_21890.
* UDP-N-acetylmuramoyl-L-alanyl-gamma-D-glutamyl-meso-2,6-diaminopimelate => UDP-N-acetylmuramoyl-L-alanyl-D-glutamyl-6-carboxy-L-lysyl-D-alanyl-D-alanine. ATP + UDP-N-acetylmuramoyl-L-alanyl-gamma-D-glutamyl-meso-2,6-diaminopimelate + D-Alanyl-D-alanine <=> ADP + Orthophosphate + UDP-N-acetylmuramoyl-L-alanyl-D-glutamyl-6-carboxy-L-lysyl-D-alanyl-D-alanine (R04617, EC 6.3.2.10). Catalysed by UDP-N-acetylmuramoyl-tripeptide--D-alanyl-D-alanine ligase: OCQ_21900.
* L-Homoserine <=> L-Aspartate 4-semialdehyde. L-Homoserine + NAD+ <=> L-Aspartate 4-semialdehyde + NADH + H+ (R01773, EC 1.1.1.3). Catalysed by homoserine dehydrogenase: OCQ_13410.
* L-Homoserine <=> L-Aspartate 4-semialdehyde. L-Homoserine + NADP+ <=> L-Aspartate 4-semialdehyde + NADPH + H+ (R01775, EC 1.1.1.3). Catalysed by homoserine dehydrogenase: OCQ_13410.

[Modules complete in this genome]
* Lysine biosynthesis, succinyl-DAP pathway, aspartate => lysine (M00016)
